Pyridoxine 5'-phosphate biosynthesis in Marinobacter zhejiangensis

Class: Cofactor biosynthesis. Proteins placed by automatic annotation (unreviewed entries).

Sub-pathway: pyridoxine 5'-phosphate from D-erythrose 4-phosphate
Step 2 of 5: 4-phosphoerythronate dehydrogenase (EC 1.1.1.290). Genes: pdxB (SAMN04487963_2747, A0A1I4RGD6)
  4-phospho-D-erythronate + NAD(+) = (R)-3-hydroxy-2-oxo-4-phosphooxybutanoate + NADH + H(+) [RHEA:18829]
Step 3 of 5: phosphoserine transaminase (EC 2.6.1.52). Genes: serC (SAMN04487963_1698, A0A1I4NZK6)
  O-phospho-L-serine + 2-oxoglutarate = 3-phosphooxypyruvate + L-glutamate [RHEA:14329]
  4-(phosphooxy)-L-threonine + 2-oxoglutarate = (R)-3-hydroxy-2-oxo-4-phosphooxybutanoate + L-glutamate [RHEA:16573]
Step 4 of 5: 4-hydroxythreonine-4-phosphate dehydrogenase (EC 1.1.1.262). Genes: pdxA (SAMN04487963_0207, A0A1I4L1E4)
  4-(phosphooxy)-L-threonine + NAD(+) = 3-amino-2-oxopropyl phosphate + CO2 + NADH [RHEA:32275]
Step 5 of 5: pyridoxine 5'-phosphate synthase (EC 2.6.99.2). Genes: pdxJ (SAMN04487963_1229, A0A1I4N9J1)
  3-amino-2-oxopropyl phosphate + 1-deoxy-D-xylulose 5-phosphate = pyridoxine 5'-phosphate + phosphate + 2 H2O + H(+) [RHEA:15265]
